RHO GTPase Effectors

Organism: Sus scrofa
Source: Reactome R-SSC-195258

Inferred computationally, by protein orthology, from the curated human pathway; names of forms and residue numbers follow that pathway's proteins.

Parent pathway: Signaling by Rho GTPases
Contains the pathways:
- RHO GTPases Activate ROCKs
- RHO GTPases Activate NADPH Oxidases
- RHO GTPases Activate WASPs and WAVEs
- RHO GTPases activate PAKs
- RHO GTPases activate KTN1
- RHO GTPases Activate Rhotekin and Rhophilins
- RHO GTPases Activate Formins
- RHO GTPases activate IQGAPs
- RHO GTPases regulate CFTR trafficking
- RHO GTPases activate PKNs
- RHO GTPases activate CIT

References, PMID: 16079795, 16762923, 16636067, 9988689, 12221077, 21351730, 10470034, 10559936, 18066052, 10940294, 12778124, 10753910, 9751706, 19513348, 16979770, 11948177, 24969695, 7559638, 1660188, 19737400, 24128008, 11145705, 9535855, 14595335, 10591629, 8107774, 8816443, 11162552, 9694656, 17244649, 10652353, 16431929, 23716662, 10072071, 23444367, 10924361, 12732141, 10975528, 12110184, 8617235, 12514133, 21730051, 9368021, 8702756, 14514689, 11689693, 12473120, 23875749, 12635176, 17151359, 11804587, 8769096, 16507994, 24914801, 9199170, 18006505, 8543060, 15546864, 12783890, 10619026, 11018042, 18237546, 8571126, 8756646, 8798539

Participating genes (sub-pathways included) (237): A0A8W4FCQ5, A0A8W4FN58, ABI1, ABI2, ABL1, ACTB, ACTR2, ACTR3, AHCTF1, ARPC1A, ARPC1B, ARPC2, ARPC3, ARPC5, AURKB, B9D2, BAIAP2, BIRC5, BRK1, BUB1, BUB1B, BUB3, CDC20, CDC25C, CDC42, CDCA8, CENPA, CENPC, CENPE, CENPF, CENPH, CENPI, CENPK, CENPL, CENPM, CENPN, CENPO, CENPP, CENPQ, CENPS, CENPT, CENPU, CFTR, CIT, CKAP5, CLASP1, CLASP2, CLIP1, CTNNA1, CTNNB1, CYBA, CYFIP1, CYFIP2, DAAM1, DIAPH1, DIAPH2, DIAPH3, DLG4, DSN1, DVL1, DVL2, DVL3, DYNC1I1, DYNC1I2, DYNC1LI1, DYNC1LI2, DYNLL1, DYNLL2, ERCC6L, EVL, F1RTM6, FLNA, FMNL1, FMNL2, FMNL3, GOPC, GRB2, H2AB2, H2AC14, H2AC18, H2AC20, H2AC6, H2AC8, H2AJ, H2AX, H2AZ2, H2BC11, H2BC12, H2BC21, H2BC26, H2BC5, H2BC8, H3-3A, H3C14, H3C4, H4C11, I3L5Z1, INCENP, IQGAP1, IQGAP2, IQGAP3, K7GKS3, KDM1A, KDM4C, KIF18A, KIF2A, KIF2B, KIF2C, KIF5A, KIF5B, KLC1, KLC2, KLC3, KLC4, KNTC1, KTN1, LIMK1, LIN7B, LOC100155267, LOC100525613, MAD1L1, MAD2L1, MAPK1, MAPK11, MAPK14, MAPK3, MAPRE1, MEN1, MIS12, MRTFA, MYH11, MYH14, MYH9, MYL6, MYL9, MYLK, NCF1, NCF2, NCF4, NCK1, NCKAP1, NCKAP1L, NCKIPSD, NCOA2, NDC80, NDE1, NDEL1, NF2, NOX1, NOX3, NOXA1, NOXO1, NSL1, NUDC, NUF2, NUP107, NUP133, NUP160, NUP37, NUP43, NUP85, NUP98, PAFAH1B1, PAK1, PAK2, PDPK1, PFN1, PFN2, PIK3C3, PIK3R4, PIN1, PKN1, PKN2, PKN3, PLK1, PMF1, PPP1CB, PPP1CC, PPP1R12A, PPP1R12B, PPP1R14A, PPP2CA, PPP2CB, PPP2R1A, PPP2R1B, PPP2R5A, PPP2R5B, PPP2R5C, PPP2R5D, PPP2R5E, PRKCA, PRKCD, PRKCZ, RAC1, RAC2, RANGAP1, RCC2, RGPD4, RHOA, RHOB, RHOC, RHOG, RHOQ, RHPN1, RHPN2, ROCK1, RPS27, RTKN, S100A8, S100A9, SCAI, SEC13, SEH1L, SFN, SGO1, SGO2, SKA1, SKA2, SPC24, SPC25, SPDL1, SRF, SRGAP2, TAOK1, WASF1, WASF2, WASF3, WASL, WIPF1, XPO1, YWHAB, YWHAE, YWHAG, YWHAH, ZW10, ZWILCH, ZWINT